Nucleotide excision repair - Lacrimispora sinapis
KEGG pathway lsia03420
Organism: Lacrimispora sinapis (Prokaryotes > Bacteria > Clostridia > Lacrimispora)
Projected from a reference pathway through KEGG orthologs, so not all of it need apply to this organism.
Only part of this genome's gene assignments is listed here.
Class: Genetic Information Processing > Replication and repair

Genes:
ligA (VIG27_03465): DNA ligase (NAD+) [K01972; EC 6.5.1.2]
polA (VIG27_08150): DNA polymerase I [K02335; EC 2.7.7.7]
uvrA (VIG27_04610): excinuclease ABC subunit A [K03701]
uvrB (VIG27_13500): excinuclease ABC subunit B [K03702]
uvrC (VIG27_04880): excinuclease ABC subunit C [K03703]
mfd (VIG27_16630): transcription-repair coupling factor (superfamily II helicase) [K03723; EC 5.6.2.4]
